Gut microbiome atlas model msp_0693: Pentose phosphate pathway
Organism: unclassified Lachnoclostridium (metagenomic species pangenome msp_0693)
10 reactions.
The model file names no subsystems; reactions are grouped by the subsystem or pathway that their identifiers have in BiGG, VMH, KEGG or MetaCyc, so a group may be only a fragment of its pathway.

1. ATP:D-ribose 5-phosphotransferase (rxn00772), EC 2.7.1.15
   ATP + D-Ribose → ADP + ribose-5-phosphate  (cytosol)

2. ATP:D-ribose-5-phosphate pyrophosphotransferase (rxn00770), EC 2.7.6.1
   ATP + ribose-5-phosphate → AMP + PRPP  (cytosol)

3. D-Ribose 1,5-phosphomutase (rxn00778), EC 5.4.2.2, 5.4.2.7
   Ribose 1-phosphate ⇌ ribose-5-phosphate  (cytosol)

4. D-Ribulose-5-phosphate 3-epimerase (rxn01116), EC 5.1.3.1
   D-Ribulose5-phosphate ⇌ D-Xylulose5-phosphate  (cytosol)

5. ATP:2-dehydro-3-deoxy-D-gluconate 6-phosphotransferase (rxn01123), EC 2.7.1.45
   ATP + 2-keto-3-deoxygluconate → ADP + 2-Keto-3-deoxy-6-phosphogluconate  (cytosol)

6. 2-dehydro-3-deoxy-D-gluconate-6-phosphate (rxn03884), EC 4.1.2.14
   2-Keto-3-deoxy-6-phosphogluconate ⇌ Pyruvate + Glyceraldehyde3-phosphate  (cytosol)

7. Sedoheptulose-7-phosphate:D-glyceraldehyde-3-phosphate (rxn01200), EC 2.2.1.1
   Glyceraldehyde3-phosphate + Sedoheptulose7-phosphate → ribose-5-phosphate + D-Xylulose5-phosphate  (cytosol)

8. 6-Phospho-D-glucono-1,5-lactone lactonohydrolase (rxn01476), EC 3.1.1.31
   H2O + 6-phospho-D-glucono-1-5-lactone → H+ + 6-Phospho-D-gluconate  (cytosol)

9. 2-Deoxy-D-ribose 1-phosphate 1,5-phosphomutase (rxn01986), EC 5.4.2.7
   deoxyribose-1-phosphate ⇌ deoxyribose-5-phosphate  (cytosol)

10. Deoxyribokinase (rxn01987), EC 2.7.1.15
   ADP + deoxyribose-5-phosphate ⇌ ATP + Thyminose  (cytosol)